One subsystem of EMBL GEMs Micromonospora peucetia DSM 43363, a genome-scale metabolic model of Micromonospora peucetia DSM 43363: 13 reactions and 14 genes.
The model file names no subsystems; reactions are grouped by the subsystem or pathway that their identifiers have in BiGG, VMH, KEGG or MetaCyc, so a group may be only a fragment of its pathway.

- Glycolaldehyde + H2O + NAD+ → Glycolate + 2 H+ + NADH in the cytosol. Glycolaldehyde dehydrogenase (EC 1.2.1.21), encoded by WP_091620113.1 or WP_091622353.1 or WP_091630428.1 or WP_091634387.1.
- Glycine + NAD+ + 5,6,7,8-Tetrahydrofolate → CO2 + 5,10-Methylenetetrahydrofolate + NADH + Ammonium in the cytosol. Glycine Cleavage System (EC 2.1.2.10), encoded by WP_091630881.1.
- 5,10-Methylenetetrahydrofolate + NADP+ ⇌ 5,10-Methenyltetrahydrofolate + NADPH in the cytosol. Methylenetetrahydrofolate dehydrogenase (NADP) (EC 1.5.1.5), encoded by WP_091628003.1.
- H2O + 5,10-Methenyltetrahydrofolate ⇌ 10-Formyltetrahydrofolate + H+ in the cytosol. Methenyltetrahydrofolate cyclohydrolase (EC 3.5.4.9), encoded by WP_091628003.1.
- H2O + 5,10-Methenyltetrahydrofolate → 5-Formyltetrahydrofolate + H+ in the cytosol. Tetrahydrofolate aminomethyltransferase (EC 2.1.2.10), encoded by WP_091630613.1.
- 5-Formyltetrahydrofolate + H+ → H2O + 5,10-Methenyltetrahydrofolate in the cytosol. Aminomethyltransferase (EC 2.1.2.10), encoded by WP_091629510.1 or WP_091631044.1.
- 5-Formyltetrahydrofolate + ATP → ADP + 5,10-Methenyltetrahydrofolate + Phosphate in the cytosol. 5 formethyltetrahydrofolate cyclo ligase (EC 6.3.3.2), encoded by WP_091623179.1.
- 5,10-Methylenetetrahydrofolate + NAD+ → 5,10-Methenyltetrahydrofolate + NADH in the cytosol. Methylenetetrahydrofolate dehydrogenase  NAD (EC 1.5.1.15), encoded by WP_091628003.1.
- 2 H+ + 5,10-Methylenetetrahydrofolate + NADH → 5-Methyltetrahydrofolate + NAD+ in the cytosol. 5,10-methylenetetrahydrofolate reductase (NADH) (EC 1.5.1.20), encoded by WP_091629654.1.
- H+ + 5,10-Methylenetetrahydrofolate + NADH → 5-Methyltetrahydrofolate + NAD+ in the cytosol. 5,10-methylenetetrahydrofolate reductase (NADH) (EC 1.5.1.20), encoded by WP_091629654.1.
- 2 H+ + 5,10-Methylenetetrahydrofolate + NADPH → 5-Methyltetrahydrofolate + NADP+ in the cytosol. 5 10 methylenetetrahydrofolatereductase  NADPH (EC 1.5.1.20), encoded by WP_091629654.1.
- ATP + 2 Amino 4 hydroxy 6 hydroxymethyl 7 8 dihydropteridine → AMP + H+ + 2 Amino 4 hydroxy 6 hydroxymethyl 7 8 dihydropteridine diphosphate in the cytosol. 2-amino-4-hydroxy-6-hydroxymethyldihydropteridine diphosphokinase, encoded by WP_091626529.1.
- 4-Aminobenzoate + 2 Amino 4 hydroxy 6 hydroxymethyl 7 8 dihydropteridine diphosphate → Dihydropteroate + Diphosphate in the cytosol. Dihydropteroate synthase (EC 2.5.1.15), encoded by WP_091623359.1 or WP_091626521.1.

Genes: WP_091623359.1, WP_091626521.1, WP_091629510.1, WP_091631044.1, WP_091623179.1, WP_091620113.1, WP_091622353.1, WP_091630428.1, WP_091634387.1, WP_091630881.1, WP_091626529.1, WP_091628003.1, WP_091629654.1, WP_091630613.1

Subsystem: Folate Metabolism